Organism: Solanum tuberosum
Source: MapMan bin assignment (Mercator4 v7, UniTato)

Genes assigned to this bin (2):
- Soltu.DM.08G005140
- Soltu.DM.08G030020

MapMan bin: 4 > 6 > 9 > 1
Identifier: 4.6.9.1
Parent bin: 4 > 6 > 9
